Organism: Schrenkiella parvula
Source: MapMan bin assignment (PLAZA 5.0)

Acetolactate synthase complex (3):
Sp4g14130, Sp5g13420, Sp6g27870

Reductoisomerase (1):
Sp5g04260

Dehydratase (1):
Sp3g22010

Valine/leucine/isoleucine aminotransferase (10):
Sp1g08710, Sp1g08730, Sp1g36940, Sp1g36950, Sp1g36970, Sp1g36980, Sp1g36990, Sp3g17750, Sp5g12410, SpUn1176_0010

Leucine (10):
Sp1g16450 Sp4g25220 Sp4g25230 Sp5g29260 Sp5g29930 Sp5g35220 Sp5g35230 Sp6g29830 Sp7g10990 SpUn0049_0030

MapMan bin: Amino acid metabolism > biosynthesis > pyruvate family > pyruvate-derived amino acids
Identifier: 4.1.3.2
Parent bin: Amino acid metabolism > biosynthesis > pyruvate family
Child terms with annotated genes: Amino acid metabolism > biosynthesis > pyruvate family > pyruvate-derived amino acids > acetolactate synthase complex (3); Amino acid metabolism > biosynthesis > pyruvate family > pyruvate-derived amino acids > ketol-acid reductoisomerase (1); Amino acid metabolism > biosynthesis > pyruvate family > pyruvate-derived amino acids > dihydroxy-acid dehydratase (1); Amino acid metabolism > biosynthesis > pyruvate family > pyruvate-derived amino acids > valine/leucine/isoleucine aminotransferase (10); Amino acid metabolism > biosynthesis > pyruvate family > pyruvate-derived amino acids > leucine (10)
